Organism: Tenebrionibacter intestinalis. Proteins placed by automatic annotation (unreviewed entries).

Sub-pathway: spermidine from putrescine
Step 1 of 1: spermidine synthase (EC 2.5.1.16). Genes: speE (JJB97_01370, A0A8K0XVK7)
  S-adenosyl 3-(methylsulfanyl)propylamine + putrescine = S-methyl-5'-thioadenosine + spermidine + H(+) [RHEA:12721]

Pathway: spermidine biosynthesis (amine and polyamine biosynthesis) in Tenebrionibacter intestinalis.
